3-deoxy-D-manno-octulosonate biosynthesis in Mixta theicola

Class: Carbohydrate biosynthesis. Proteins placed by automatic annotation (unreviewed entries).

Sub-pathway: 3-deoxy-D-manno-octulosonate from D-ribulose 5-phosphate
Step 2 of 3: 3-deoxy-8-phosphooctulonate synthase (EC 2.5.1.55). Genes: kdsA (COO59_18305, A0A2K1Q5L7)
  D-arabinose 5-phosphate + phosphoenolpyruvate + H2O = 3-deoxy-alpha-D-manno-2-octulosonate-8-phosphate + phosphate [RHEA:14053]
Step 3 of 3: 3-deoxy-manno-octulosonate-8-phosphatase (EC 3.1.3.45). Genes: COO59_14785 (A0A2K1Q778)
  3-deoxy-alpha-D-manno-2-octulosonate-8-phosphate + H2O = 3-deoxy-alpha-D-manno-oct-2-ulosonate + phosphate [RHEA:11500]
